Monobactam biosynthesis - Staphylococcus haemolyticus JCSC1435
KEGG pathway sha00261
Organism: Staphylococcus haemolyticus JCSC1435 (Prokaryotes > Bacteria > Bacilli > Staphylococcus)
Derived from the reference map by orthology, which does not show that the pathway is active here.
Class: Metabolism > Biosynthesis of other secondary metabolites

Monobactams are beta-lactam antibiotics containing a monocyclic beta-lactam nucleus, which is structurally different from penicillin and cephalosporin core structures with another fused ring. This diagram shows biosynthesis of nocardicin A, a naturally occurring monobactam, via the pentapeptide formed by condensation of L-4-hydroxyphenylglycine (L-pHPG), L-arginine and L-serine. Other naturally occurring monobactams are also shown but the biosynthetic pathway is not yet fully characterized. Sulfazecin and other 3-aminomonobactamic acid derivatives are derived from serine or threonine, and tabtoxinine-beta-lactam is a phytotoxin. Aztreonam, a synthetic monobactam originally isolated as SQ 26,180 from Chromobacterium violaceum, is the first clinically used monobactam.

## Reactions
* L-Aspartate => 4-Phospho-L-aspartate. ATP + L-Aspartate <=> ADP + 4-Phospho-L-aspartate (R00480, EC 2.7.2.4). Catalysed by aspartate kinase: lysC (SH1518), unnamed protein product (SH1580).
* Sulfate => Adenylyl sulfate. ATP + Sulfate <=> Diphosphate + Adenylyl sulfate (R00529, EC 2.7.7.4). Catalysed by sulfate adenylyltransferase: unnamed protein product (SH0419).
* Pyruvate + L-Aspartate 4-semialdehyde => (2S,4S)-4-Hydroxy-2,3,4,5-tetrahydrodipicolinate. L-Aspartate 4-semialdehyde + Pyruvate <=> (2S,4S)-4-Hydroxy-2,3,4,5-tetrahydrodipicolinate + H2O (R10147, EC 4.3.3.7). Catalysed by 4-hydroxy-tetrahydrodipicolinate synthase: dapA (SH1516).
* (2S,4S)-4-Hydroxy-2,3,4,5-tetrahydrodipicolinate => 2,3,4,5-Tetrahydrodipicolinate. 2,3,4,5-Tetrahydrodipicolinate + NAD+ + H2O <=> (2S,4S)-4-Hydroxy-2,3,4,5-tetrahydrodipicolinate + NADH + H+ (R04198, EC 1.17.1.8). Catalysed by 4-hydroxy-tetrahydrodipicolinate reductase: dapB (SH1515).
* (2S,4S)-4-Hydroxy-2,3,4,5-tetrahydrodipicolinate => 2,3,4,5-Tetrahydrodipicolinate. 2,3,4,5-Tetrahydrodipicolinate + NADP+ + H2O <=> (2S,4S)-4-Hydroxy-2,3,4,5-tetrahydrodipicolinate + NADPH + H+ (R04199, EC 1.17.1.8). Catalysed by 4-hydroxy-tetrahydrodipicolinate reductase: dapB.

## Other genes on the map
* asd (SH1517): aspartate semialdehyde dehydrogenase [K00133; EC 1.2.1.11]
